UDP-N-acetyl-alpha-D-glucosamine biosynthesis in Actinoplanes campanulatus

Class: Nucleotide-sugar biosynthesis. Proteins placed by automatic annotation (unreviewed entries).

Sub-pathway: UDP-N-acetyl-alpha-D-glucosamine from N-acetyl-alpha-D-glucosamine 1-phosphate
Step 1 of 1: UDP-N-acetylglucosamine diphosphorylase (EC 2.7.7.23); glucosamine-1-phosphate N-acetyltransferase (EC 2.3.1.157). Genes: glmU (FHR83_004858, A0A7W5AJ28)
  N-acetyl-alpha-D-glucosamine 1-phosphate + UTP + H(+) = UDP-N-acetyl-alpha-D-glucosamine + diphosphate [RHEA:13509]
  alpha-D-glucosamine 1-phosphate + acetyl-CoA = N-acetyl-alpha-D-glucosamine 1-phosphate + CoA + H(+) [RHEA:13725]
